Glutathione metabolism in Paecilomyces variotii

Class: Sulfur metabolism. Proteins placed by automatic annotation (unreviewed entries).

Member: glutathione gamma-glutamate hydrolase (EC 3.4.19.13); gamma-glutamyltransferase (EC 2.3.2.2). Genes: C8Q69DRAFT_440978 (A0A443I8Q7)
  glutathione + H2O = L-cysteinylglycine + L-glutamate [RHEA:28807]
  an N-terminal (5-L-glutamyl)-[peptide] + an alpha-amino acid = 5-L-glutamyl amino acid + an N-terminal L-alpha-aminoacyl-[peptide] [RHEA:23904]
  an S-substituted glutathione + H2O = an S-substituted L-cysteinylglycine + L-glutamate [RHEA:59468]
